Organism: Colletotrichum graminicola M1.001. Proteins placed by automatic annotation (unreviewed entries).

Sub-pathway: L-valine from pyruvate
Step 1 of 4: acetolactate synthase (EC 2.2.1.6). Genes: GLRG_06372 (E3QK40)
  2 pyruvate + H(+) = (2S)-2-acetolactate + CO2 [RHEA:25249]
Step 2 of 4: ketol-acid reductoisomerase (NADP(+)) (EC 1.1.1.86); ketol-acid reductoisomerase [NAD(P)(+)] (EC 1.1.1.383). Genes: GLRG_03397 (E3QC18)
  (2R)-2,3-dihydroxy-3-methylbutanoate + NADP(+) = (2S)-2-acetolactate + NADPH + H(+) [RHEA:22068]
  (2R,3R)-2,3-dihydroxy-3-methylpentanoate + NADP(+) = (S)-2-ethyl-2-hydroxy-3-oxobutanoate + NADPH + H(+) [RHEA:13493]
Step 3 of 4: dihydroxy-acid dehydratase (EC 4.2.1.9). Genes: GLRG_11248 (E3QZ16)
  (2R)-2,3-dihydroxy-3-methylbutanoate = 3-methyl-2-oxobutanoate + H2O [RHEA:24809]
  (2R,3R)-2,3-dihydroxy-3-methylpentanoate = (S)-3-methyl-2-oxopentanoate + H2O [RHEA:27694]
Step 3 of 4: dihydroxy-acid dehydratase (EC 4.2.1.9). Genes: GLRG_01161 (E3Q4K2)
  (2R,3R)-2,3-dihydroxy-3-methylpentanoate = (S)-3-methyl-2-oxopentanoate + H2O [RHEA:27694]
  (2R)-2,3-dihydroxy-3-methylbutanoate = 3-methyl-2-oxobutanoate + H2O [RHEA:24809]

Not placed at a step:
Other members. Genes: GLRG_05216 (E3QGT4)

Pathway: L-valine biosynthesis (amino-acid biosynthesis) in Colletotrichum graminicola M1.001.
